EMBL GEMs Caldalkalibacillus thermarum TA2 A1: Histidine metabolism
Organism: Caldalkalibacillus thermarum TA2 A1
7 reactions and 7 genes.
The model file names no subsystems; reactions are grouped by the subsystem or pathway that their identifiers have in BiGG, VMH, KEGG or MetaCyc, so a group may be only a fragment of its pathway.

- Allantoate + H2O <=> (-)-Ureidoglycolate + Urea in the cytosol. Allantoate amidinohydrolase  reversible (EC 3.5.3.4), encoded by WP_007506093.1.
- H2O + L-Histidinol phosphate => L-Histidinol + Phosphate in the cytosol. Histidinol-phosphatase (EC 3.1.3.15), encoded by WP_083813931.1.
- H2O + L-Histidinol + 2 NAD+ => 3 H+ + L-Histidine + 2 NADH in the cytosol. Histidinol dehydrogenase (EC 1.1.1.23), encoded by WP_007504541.1.
- 1-(5-Phosphoribosyl)-5-[(5-phosphoribosylamino)methylideneamino]imidazole-4-carboxamide <=> 5-[(5-phospho-1-deoxyribulos-1-ylamino)methylideneamino]-1-(5-phosphoribosyl)imidazole-4-carboxamide in the cytosol. 1-(5-phosphoribosyl)-5-[(5-phosphoribosylamino)methylideneamino)imidazole-4-carboxamide isomerase (EC 5.3.1.16), encoded by WP_007504536.1.
- ATP + Alpha-D-Ribose 5-phosphate <=> AMP + H+ + 5-Phospho-alpha-D-ribose 1-diphosphate in the cytosol. Phosphoribosylpyrophosphate synthetase (EC 2.7.6.1), encoded by WP_007506044.1.
- ATP + 5-Phospho-alpha-D-ribose 1-diphosphate => Diphosphate + 1-(5-Phosphoribosyl)-ATP in the cytosol. ATP phosphoribosyltransferase (EC 2.4.2.17), encoded by WP_007504542.1.
- H2O + 1-(5-Phosphoribosyl)-ATP => H+ + Diphosphate + 1-(5-Phosphoribosyl)-AMP in the cytosol. Phosphoribosyl-ATP pyrophosphatase (EC 3.6.1.31), encoded by WP_007504532.1.